Polyketide sugar unit biosynthesis - Roseobacter denitrificans
KEGG pathway rde00523
Organism: Roseobacter denitrificans (Prokaryotes > Bacteria > Alphaproteobacteria > Roseobacter)
The steps and any description are KEGG's general ones. This genome's genes are matched to them by orthology.
Class: Metabolism > Metabolism of terpenoids and polyketides

dTDP-L-Rha biosynthesis, Glc-1P => dTDP-L-Rha (module M00793, complete in this genome):
1) D-Glucose 1-phosphate => dTDP-glucose. dTTP + D-Glucose 1-phosphate <=> Diphosphate + dTDP-glucose (R02328, EC 2.7.7.24). Catalysed by glucose-1-phosphate thymidylyltransferase: rfbA (RD1_B0017).
2) dTDP-glucose => dTDP-4-oxo-6-deoxy-D-glucose. dTDP-glucose <=> dTDP-4-oxo-6-deoxy-D-glucose + H2O (R06513, EC 4.2.1.46). Catalysed by dTDP-glucose 4,6-dehydratase: rfbB (RD1_B0019).
3) dTDP-4-oxo-6-deoxy-D-glucose <=> dTDP-4-dehydro-beta-L-rhamnose (R06514, EC 5.1.3.13). Catalysed by dTDP-4-dehydrorhamnose 3,5-epimerase: rfbC (RD1_B0020).
4) dTDP-4-dehydro-beta-L-rhamnose => dTDP-L-rhamnose. dTDP-L-rhamnose + NADP+ <=> dTDP-4-dehydro-beta-L-rhamnose + NADPH + H+ (R02777, EC 1.1.1.133). Catalysed by dTDP-4-dehydrorhamnose reductase: rfbD (RD1_B0018).

Compounds on the reference map, across all species:
D-Glucose 1-phosphate; dTDP-4-dehydro-beta-L-rhamnose; dTDP-glucose; dTDP-6-deoxy-beta-L-talose; dTDP-L-rhamnose; dTDP-4-amino-4,6-dideoxy-D-glucose; dTDP-D-glucuronate; dTDP-3,4-dioxo-2,6-dideoxy-D-glucose; dTDP-D-fucose; dTDP-4-dimethylamino-4,6-dideoxy-5-C-methyl-D-allose; dTDP-4-oxo-5-C-methyl-L-rhamnose; dTDP-4-amino-4,6-dideoxy-5-C-methyl-D-allose; dTDP-4-oxo-6-deoxy-D-glucose; dTDP-3-oxo-6-deoxy-D-glucose; dTDP-3-oxo-4,6-dideoxy-D-glucose; dTDP-3-amino-3,4,6-trideoxy-D-glucose; dTDP-D-desosamine; dTDP-6-deoxy-D-allose; dTDP-3-methyl-4-oxo-2,6-dideoxy-L-allose; dTDP-L-mycarose; Maltol; dTDP-L-megosamine; dTDP-L-olivose; dTDP-L-oleandrose; dTDP-4-oxo-2,6-dideoxy-D-glucose; dTDP-3-amino-3,6-dideoxy-D-glucose; dTDP-4-oxo-6-deoxy-D-allose; dTDP-4-oxo-2,6-dideoxy-L-mannose; dTDP-4-oxo-2,6-dideoxy-D-allose; dTDP-D-mycaminose; dTDP-3-amino-2,3,6-trideoxy-4-keto-D-glucose; dTDP-5-dimethyl-L-lyxose; dTDP-3-oxo-2,6-dideoxy-D-glucose; dTDP-2,6-dideoxy-D-kanosamine; dTDP-D-angolosamine; dTDP-4-oxo-2,3,6-trideoxy-D-glucose; dTDP-4-amino-2,3,4,6-tetradeoxy-D-glucose; dTDP-D-forosamine; dTDP-3-methyl-4-oxo-2,6-dideoxy-D-glucose; dTDP-3-amino-3,6-dideoxy-alpha-D-galactopyranose; dTDP-3-dimethylamino-3,6-dideoxy-alpha-D-galactopyranose; dTDP-3-dehydro-6-deoxy-alpha-D-galactopyranose; dTDP-3-acetamido-3,6-dideoxy-alpha-D-galactopyranose; dTDP-alpha-D-fucofuranose; dTDP-3-O-methyl-4-oxo-2,6-dideoxy-L-mannose; dTDP-3-N,N-dimethylamino-2,3,6-trideoxy-4-keto-D-glucose; dTDP-3-N,N-dimethylamino-4-oxo-2,3,6-trideoxy-L-allose; dTDP-4-hydroxyamino-4,6-dideoxy-alpha-D-glucose; dTDP-4-deoxy-4-thio-alpha-D-digitoxose; dTDP-3-O-methyl-beta-L-rhamnose; dTDP-4-oxo-alpha-D-xylose; dTDP-4-oxo-2-deoxy-alpha-D-pentos-2-ene; dTDP-4-oxo-2-deoxy-beta-L-xylose; dTDP-4-amino-2,4-dideoxy-beta-L-xylose; dTDP-4-methylamino-2,4-dideoxy-beta-L-xylose; dTDP-4-ethylamino-3-O-methyl-2,4-dideoxy-L-threo-pentopyranose; dTDP-3-methyl-4-oxo-alpha-D-ribopyranose; dTDP-madurosamine

Modules complete in this genome:
* dTDP-L-Rha biosynthesis, Glc-1P => dTDP-L-Rha (M00793)

Related pathways:
* Novobiocin biosynthesis; Amino sugar and nucleotide sugar metabolism; Streptomycin biosynthesis
